A KEGG organism pathway
Organism: Streptomyces pratensis (Prokaryotes > Bacteria > Actinomycetota > Streptomyces)
Projected from a reference pathway through KEGG orthologs, so not all of it need apply to this organism.

## Genes
- Sfla_3193: Peptidylprolyl isomerase [K03767; EC 5.2.1.8]

Name of this pathway: Viral life cycle - HIV-1 - Streptomyces pratensis
KEGG pathway sfa03250
Class: Genetic Information Processing > Information processing in viruses
